Chorismate biosynthesis in Chania multitudinisentens RB-25

Class: Metabolic intermediate biosynthesis. Proteins placed by automatic annotation (unreviewed entries).

Sub-pathway: chorismate from D-erythrose 4-phosphate and phosphoenolpyruvate
Step 1 of 7: 3-deoxy-7-phosphoheptulonate synthase (EC 2.5.1.54). Genes: Z042_24190 (W0LF41), Z042_18185 (W0LH84), Z042_20040 (W0LI03)
  D-erythrose 4-phosphate + phosphoenolpyruvate + H2O = 7-phospho-2-dehydro-3-deoxy-D-arabino-heptonate + phosphate [RHEA:14717]
Step 2 of 7: 3-dehydroquinate synthase (EC 4.2.3.4). Genes: aroB (Z042_10180, W0L8B2)
  7-phospho-2-dehydro-3-deoxy-D-arabino-heptonate = 3-dehydroquinate + phosphate [RHEA:21968]
Step 3 of 7: 3-dehydroquinate dehydratase (EC 4.2.1.10). Genes: aroQ (Z042_09405, W0L7T8)
  3-dehydroquinate = 3-dehydroshikimate + H2O [RHEA:21096]
Step 4 of 7: shikimate dehydrogenase (NADP(+)) (EC 1.1.1.25). Genes: aroE (Z042_09790, W0L7V9)
  shikimate + NADP(+) = 3-dehydroshikimate + NADPH + H(+) [RHEA:17737]
Step 5 of 7: shikimate kinase (EC 2.7.1.71). Genes: aroL (Z042_18525, W0LCC4), aroK (Z042_10185, W0LCI4)
  shikimate + ATP = 3-phosphoshikimate + ADP + H(+) [RHEA:13121]
Step 6 of 7: 3-phosphoshikimate 1-carboxyvinyltransferase (EC 2.5.1.19). Genes: aroA (Z042_21840, W0LJ03)
  3-phosphoshikimate + phosphoenolpyruvate = 5-O-(1-carboxyvinyl)-3-phosphoshikimate + phosphate [RHEA:21256]
Step 7 of 7: chorismate synthase (EC 4.2.3.5). Genes: aroC (Z042_03740, W0L8U6)
  5-O-(1-carboxyvinyl)-3-phosphoshikimate = chorismate + phosphate [RHEA:21020]
